Phytohormone action > brassinosteroid > biosynthesis > 6-deoxocastasterone 6-oxidase (BR6OX)
Triticum dicoccoides, MapMan bin assignment (PLAZA 5.0)

Identifier: 11.3.1.5
Parent bin: Phytohormone action > brassinosteroid > biosynthesis

Genes assigned to this bin (3):
- LOC119352699 (cytochrome P450 85A1-like)
- TRIDC2AG001510
- TRIDC2BG001420
